# Flagellar assembly - Paenibacillus protaetiae
KEGG pathway pprt02040
Organism: Paenibacillus protaetiae (Prokaryotes > Bacteria > Bacilli > Paenibacillus)
Genes are placed on KEGG's reference pathway by orthology. The organism may not use every step.
Class: Cellular Processes > Cell motility

Genes
fliE (ET464_03560): flagellar hook-basal body complex protein FliE [K02408]
fliF (ET464_03565): flagellar M-ring protein FliF [K02409]
fliG (ET464_03570): flagellar motor switch protein FliG [K02410]
ET464_03575: flagellar assembly protein FliH [K02411]
fliI (ET464_03580): flagellar protein export ATPase FliI [K02412; EC 7.4.2.8]
fliJ (ET464_03585): flagellar export protein FliJ [K02413]
ET464_03595: flagellar hook-length control protein FliK [K02414]
ET464_03620: flagellar basal body protein FliL [K02415]
fliM (ET464_03625): flagellar motor switch protein FliM [K02416]
fliY (ET464_03630): flagellar motor switch phosphatase FliY [K02417]
ET464_03640: flagellar protein [K02418]
fliP (ET464_03645): flagellar biosynthesis protein FliP [K02419]
fliQ (ET464_03650): flagellar biosynthesis protein FliQ [K02420]
fliR (ET464_03655): flagellar type III secretion system protein FliR [K02421]
flhB (ET464_03660): flagellar biosynthesis protein FlhB [K02401]
flgC (ET464_03555): flagellar basal body rod protein FlgC [K02388]
ET464_03600: flagellar hook capping protein [K02389]
ET464_03610: flagellar hook-basal body complex protein [K02390]
ET464_16395: flagellar hook-basal body protein [K02391]
ET464_16400: flagellar hook-basal body protein [K02392]
flgK (ET464_16535): flagellar hook-associated protein FlgK [K02396]
flgL (ET464_16540): flagellar hook-associated protein FlgL [K02397]
ET464_16560: flagellin [K02406]
ET464_16570: flagellar cap protein FliD [K02407]
fliS (ET464_16575): flagellar export chaperone FliS [K02422]
motA (ET464_14230): flagellar motor protein MotA [K02556]
motB (ET464_14235): flagellar motor protein MotB [K02557]
flgM (ET464_16525): flagellar biosynthesis anti-sigma factor FlgM [K02398]
rpoD (ET464_07625): RNA polymerase sigma factor RpoD [K03086]
ET464_03710: FliA/WhiG family RNA polymerase sigma factor [K02405]
